# Chromatin organisation > post-translational histone modification > histone deacetylation > HD1 histone deacetylase family > class-I histone deacetylase activities

Organism: Lolium perenne
Source: MapMan bin assignment (PLAZA 5.0)

Chromatin organisation > post-translational histone modification > histone deacetylation > HD1 histone deacetylase family > class-I histone deacetylase activities > HDA9-PWR deacetylation complex (3):
- V3.Lp_chr1_0G2052
- V3.Lp_chr2_0G15282
- V3.Lp_chr5_0G18658

Chromatin organisation > post-translational histone modification > histone deacetylation > HD1 histone deacetylase family > class-I histone deacetylase activities > SNL-HDA19 histone deacetylase complex (10):
- V3.Lp_chr1_0G18352
- V3.Lp_chr1_0G48
- V3.Lp_chr2_0G14474
- V3.Lp_chr3_0G3404
- V3.Lp_chr6_0G1540
- V3.Lp_chr6_0G16934
- V3.Lp_chr6_0G3048
- V3.Lp_chr6_0G6848
- V3.Lp_chr7_0.1G3874
- V3.Lp_chr7_0.1G9206

Chromatin organisation > post-translational histone modification > histone deacetylation > HD1 histone deacetylase family > class-I histone deacetylase activities > histone deacetylase (HDA8) (8):
V3.Lp_chr1_0G16178, V3.Lp_chr2_0G14474, V3.Lp_chr2_0G15282, V3.Lp_chr3_0G12958, V3.Lp_chr3_0G16110, V3.Lp_chr5_0G16400, V3.Lp_chr6_0G6848, V3.Lp_chr7_0.1G9206

Identifier: 12.3.2.1.1
Parent bin: Chromatin organisation > post-translational histone modification > histone deacetylation > HD1 histone deacetylase family
Child terms with annotated genes: Chromatin organisation > post-translational histone modification > histone deacetylation > HD1 histone deacetylase family > class-I histone deacetylase activities > HDA9-PWR deacetylation complex (3); Chromatin organisation > post-translational histone modification > histone deacetylation > HD1 histone deacetylase family > class-I histone deacetylase activities > SNL-HDA19 histone deacetylase complex (10); Chromatin organisation > post-translational histone modification > histone deacetylation > HD1 histone deacetylase family > class-I histone deacetylase activities > histone deacetylase (HDA8) (8)
